Fatty acid degradation - Streptomyces chromofuscus
KEGG pathway schf00071
Organism: Streptomyces chromofuscus (Prokaryotes > Bacteria > Actinomycetota > Streptomyces)
Derived from the reference map by orthology, which does not show that the pathway is active here.
Only part of this genome's gene assignments is listed here.
Class: Metabolism > Lipid metabolism

beta-Oxidation (module M00087, complete in this genome):
(1) Palmitoyl-CoA => trans-Hexadec-2-enoyl-CoA. Palmitoyl-CoA + FAD <=> trans-Hexadec-2-enoyl-CoA + FADH2 (R01279, EC 1.3.8.7, 1.3.8.8). Catalysed by acyl-CoA dehydrogenase: IPT68_07610, IPT68_28100; long-chain-acyl-CoA dehydrogenase: IPT68_13540.
(2) trans-Hexadec-2-enoyl-CoA <=> (S)-3-Hydroxyhexadecanoyl-CoA. (S)-3-Hydroxyhexadecanoyl-CoA <=> trans-Hexadec-2-enoyl-CoA + H2O (R04738, EC 4.2.1.17). Catalysed by enoyl-CoA hydratase: IPT68_25860; 3-hydroxyacyl-CoA dehydrogenase / enoyl-CoA hydratase / 3-hydroxybutyryl-CoA epimerase: IPT68_31560.
(3) (S)-3-Hydroxyhexadecanoyl-CoA <=> 3-Oxopalmitoyl-CoA. (S)-3-Hydroxyhexadecanoyl-CoA + NAD+ <=> 3-Oxopalmitoyl-CoA + NADH + H+ (R04737, EC 1.1.1.35). Catalysed by 3-hydroxyacyl-CoA dehydrogenase / enoyl-CoA hydratase / 3-hydroxybutyryl-CoA epimerase: IPT68_31560.
(4) 3-Oxopalmitoyl-CoA <=> Tetradecanoyl-CoA + Acetyl-CoA. Tetradecanoyl-CoA + Acetyl-CoA <=> CoA + 3-Oxopalmitoyl-CoA (R03991, EC 2.3.1.16). Catalysed by acetyl-CoA acyltransferase: IPT68_05695, IPT68_28285.
(5) Tetradecanoyl-CoA => trans-Tetradec-2-enoyl-CoA. Tetradecanoyl-CoA + FAD <=> trans-Tetradec-2-enoyl-CoA + FADH2 (R03990, EC 1.3.8.7, 1.3.8.8). Catalysed by acyl-CoA dehydrogenase: IPT68_07610, IPT68_28100; long-chain-acyl-CoA dehydrogenase: IPT68_13540.
(6) trans-Tetradec-2-enoyl-CoA <=> (S)-3-Hydroxytetradecanoyl-CoA. (S)-3-Hydroxytetradecanoyl-CoA <=> trans-Tetradec-2-enoyl-CoA + H2O (R04740, EC 4.2.1.17). Catalysed by enoyl-CoA hydratase: IPT68_25860; 3-hydroxyacyl-CoA dehydrogenase / enoyl-CoA hydratase / 3-hydroxybutyryl-CoA epimerase: IPT68_31560.
(7) (S)-3-Hydroxytetradecanoyl-CoA <=> 3-Oxotetradecanoyl-CoA. (S)-3-Hydroxytetradecanoyl-CoA + NAD+ <=> 3-Oxotetradecanoyl-CoA + NADH (R04739, EC 1.1.1.35). Catalysed by 3-hydroxyacyl-CoA dehydrogenase / enoyl-CoA hydratase / 3-hydroxybutyryl-CoA epimerase: IPT68_31560.
(8) 3-Oxotetradecanoyl-CoA <=> Lauroyl-CoA + Acetyl-CoA. Lauroyl-CoA + Acetyl-CoA <=> CoA + 3-Oxotetradecanoyl-CoA (R03858, EC 2.3.1.16). Catalysed by acetyl-CoA acyltransferase: IPT68_05695, IPT68_28285.
(9) Lauroyl-CoA => 2-trans-Dodecenoyl-CoA. Lauroyl-CoA + FAD <=> 2-trans-Dodecenoyl-CoA + FADH2 (R03857, EC 1.3.8.7, 1.3.8.8). Catalysed by acyl-CoA dehydrogenase: IPT68_07610, IPT68_28100; long-chain-acyl-CoA dehydrogenase: IPT68_13540.
(10) 2-trans-Dodecenoyl-CoA <=> (S)-3-Hydroxydodecanoyl-CoA. (S)-3-Hydroxydodecanoyl-CoA <=> 2-trans-Dodecenoyl-CoA + H2O (R04170, EC 4.2.1.17). Catalysed by enoyl-CoA hydratase: IPT68_25860; 3-hydroxyacyl-CoA dehydrogenase / enoyl-CoA hydratase / 3-hydroxybutyryl-CoA epimerase: IPT68_31560.
(11) (S)-3-Hydroxydodecanoyl-CoA <=> 3-Oxododecanoyl-CoA. (S)-3-Hydroxydodecanoyl-CoA + NAD+ <=> 3-Oxododecanoyl-CoA + NADH + H+ (R04741, EC 1.1.1.35). Catalysed by 3-hydroxyacyl-CoA dehydrogenase / enoyl-CoA hydratase / 3-hydroxybutyryl-CoA epimerase: IPT68_31560.
(12) 3-Oxododecanoyl-CoA <=> Decanoyl-CoA + Acetyl-CoA. Decanoyl-CoA + Acetyl-CoA <=> CoA + 3-Oxododecanoyl-CoA (R04742, EC 2.3.1.16). Catalysed by acetyl-CoA acyltransferase: IPT68_05695, IPT68_28285.
(13) Decanoyl-CoA => trans-Dec-2-enoyl-CoA. Decanoyl-CoA + FAD <=> trans-Dec-2-enoyl-CoA + FADH2 (R04754, EC 1.3.8.7, 1.3.8.8). Catalysed by acyl-CoA dehydrogenase: IPT68_07610, IPT68_28100; long-chain-acyl-CoA dehydrogenase: IPT68_13540.
(14) trans-Dec-2-enoyl-CoA <=> (S)-Hydroxydecanoyl-CoA. (S)-Hydroxydecanoyl-CoA <=> trans-Dec-2-enoyl-CoA + H2O (R04744, EC 4.2.1.17). Catalysed by enoyl-CoA hydratase: IPT68_25860; 3-hydroxyacyl-CoA dehydrogenase / enoyl-CoA hydratase / 3-hydroxybutyryl-CoA epimerase: IPT68_31560.
(15) (S)-Hydroxydecanoyl-CoA <=> 3-Oxodecanoyl-CoA. Reaction R04743.
(16) 3-Oxodecanoyl-CoA <=> Octanoyl-CoA + Acetyl-CoA. Octanoyl-CoA + Acetyl-CoA <=> CoA + 3-Oxodecanoyl-CoA (R03778, EC 2.3.1.16). Catalysed by acetyl-CoA acyltransferase: IPT68_05695, IPT68_28285.
(17) Octanoyl-CoA => trans-Oct-2-enoyl-CoA. Octanoyl-CoA + FAD <=> trans-Oct-2-enoyl-CoA + FADH2 (R03777, EC 1.3.8.7, 1.3.8.8). Catalysed by acyl-CoA dehydrogenase: IPT68_07610, IPT68_28100; long-chain-acyl-CoA dehydrogenase: IPT68_13540.
(18) trans-Oct-2-enoyl-CoA <=> (S)-3-Hydroxyoctanoyl-CoA. (S)-3-Hydroxyoctanoyl-CoA <=> trans-Oct-2-enoyl-CoA + H2O (R04746, EC 4.2.1.17). Catalysed by enoyl-CoA hydratase: IPT68_25860; 3-hydroxyacyl-CoA dehydrogenase / enoyl-CoA hydratase / 3-hydroxybutyryl-CoA epimerase: IPT68_31560.
(19) (S)-3-Hydroxyoctanoyl-CoA <=> 3-Oxooctanoyl-CoA. (S)-3-Hydroxyoctanoyl-CoA + NAD+ <=> 3-Oxooctanoyl-CoA + NADH + H+ (R04745, EC 1.1.1.35). Catalysed by 3-hydroxyacyl-CoA dehydrogenase / enoyl-CoA hydratase / 3-hydroxybutyryl-CoA epimerase: IPT68_31560.
(20) 3-Oxooctanoyl-CoA <=> Hexanoyl-CoA + Acetyl-CoA. Hexanoyl-CoA + Acetyl-CoA <=> CoA + 3-Oxooctanoyl-CoA (R04747, EC 2.3.1.16). Catalysed by acetyl-CoA acyltransferase: IPT68_05695, IPT68_28285.
(21) Hexanoyl-CoA => trans-Hex-2-enoyl-CoA. Hexanoyl-CoA + FAD <=> trans-Hex-2-enoyl-CoA + FADH2 (R04751, EC 1.3.8.7, 1.3.8.8). Catalysed by acyl-CoA dehydrogenase: IPT68_07610, IPT68_28100; long-chain-acyl-CoA dehydrogenase: IPT68_13540.
(22) trans-Hex-2-enoyl-CoA <=> (S)-Hydroxyhexanoyl-CoA. (S)-Hydroxyhexanoyl-CoA <=> trans-Hex-2-enoyl-CoA + H2O (R04749, EC 4.2.1.17). Catalysed by enoyl-CoA hydratase: IPT68_25860; 3-hydroxyacyl-CoA dehydrogenase / enoyl-CoA hydratase / 3-hydroxybutyryl-CoA epimerase: IPT68_31560.
(23) (S)-Hydroxyhexanoyl-CoA <=> 3-Oxohexanoyl-CoA. (S)-Hydroxyhexanoyl-CoA + NAD+ <=> 3-Oxohexanoyl-CoA + NADH + H+ (R04748, EC 1.1.1.35). Catalysed by 3-hydroxyacyl-CoA dehydrogenase / enoyl-CoA hydratase / 3-hydroxybutyryl-CoA epimerase: IPT68_31560.
(24) 3-Oxohexanoyl-CoA <=> Butanoyl-CoA + Acetyl-CoA. Acetyl-CoA + Butanoyl-CoA <=> CoA + 3-Oxohexanoyl-CoA (R01177, EC 2.3.1.16, 2.3.1.9). Catalysed by acetyl-CoA C-acetyltransferase: IPT68_14945, IPT68_25590, IPT68_31555; acetyl-CoA acyltransferase: IPT68_05695, IPT68_28285.
(25) Butanoyl-CoA => Crotonoyl-CoA. Butanoyl-CoA + FAD <=> FADH2 + Crotonoyl-CoA (R01175, EC 1.3.8.7). Catalysed by acyl-CoA dehydrogenase: IPT68_07610, IPT68_28100.
(26) Crotonoyl-CoA <=> (S)-3-Hydroxybutanoyl-CoA. (S)-3-Hydroxybutanoyl-CoA <=> Crotonoyl-CoA + H2O (R03026, EC 4.2.1.17). Catalysed by enoyl-CoA hydratase: IPT68_25860; 3-hydroxyacyl-CoA dehydrogenase / enoyl-CoA hydratase / 3-hydroxybutyryl-CoA epimerase: IPT68_31560.
(27) (S)-3-Hydroxybutanoyl-CoA <=> Acetoacetyl-CoA. (S)-3-Hydroxybutanoyl-CoA + NAD+ <=> Acetoacetyl-CoA + NADH + H+ (R01975, EC 1.1.1.35). Catalysed by 3-hydroxyacyl-CoA dehydrogenase / enoyl-CoA hydratase / 3-hydroxybutyryl-CoA epimerase: IPT68_31560.
(28) Acetoacetyl-CoA <=> Acetyl-CoA. 2 Acetyl-CoA <=> CoA + Acetoacetyl-CoA (R00238, EC 2.3.1.16, 2.3.1.9). Catalysed by acetyl-CoA C-acetyltransferase: IPT68_14945, IPT68_25590, IPT68_31555; acetyl-CoA acyltransferase: IPT68_05695, IPT68_28285.

Further reactions:
Hexadecanoic acid <=> Palmitoyl-CoA. ATP + Hexadecanoic acid + CoA <=> AMP + Palmitoyl-CoA + Diphosphate (R01280, EC 6.2.1.3). Catalysed by long-chain-fatty-acid---CoA ligase: IPT68_02830, IPT68_07620, IPT68_10015, IPT68_12280, IPT68_13250, IPT68_20920, IPT68_30695.
(S)-3-Hydroxybutanoyl-CoA <=> (R)-3-Hydroxybutanoyl-CoA (R03276, EC 5.1.2.3). Catalysed by 3-hydroxyacyl-CoA dehydrogenase / enoyl-CoA hydratase / 3-hydroxybutyryl-CoA epimerase: IPT68_31560.
Glutaryl-CoA => Crotonoyl-CoA. Glutaryl-CoA + FAD <=> FADH2 + Crotonoyl-CoA + CO2 (R02487, EC 1.3.8.6). Catalysed by glutaryl-CoA dehydrogenase: IPT68_07910.
Primary alcohol <=> Aldehyde. Primary alcohol + NAD+ <=> Aldehyde + NADH + H+ (R00623, EC 1.1.1.1). Catalysed by alcohol dehydrogenase: IPT68_28640, IPT68_30375; S-(hydroxymethyl)glutathione dehydrogenase / alcohol dehydrogenase: IPT68_07695; alcohol dehydrogenase, propanol-preferring: IPT68_03065.
Aldehyde <=> Fatty acid. Aldehyde + NAD+ + H2O <=> Fatty acid + NADH + H+ (R00631, EC 1.2.1.3). Catalysed by aldehyde dehydrogenase (NAD+): IPT68_04140, IPT68_07700, IPT68_20205, IPT68_22665, IPT68_29760, IPT68_32295.
Fatty acid => omega-Hydroxy fatty acid. Fatty acid + Oxygen + 2 Reduced rubredoxin + 2 H+ <=> omega-Hydroxy fatty acid + 2 Oxidized rubredoxin + H2O (R01347, EC 1.14.15.3). Catalysed by alkane 1-monooxygenase: IPT68_00765.
Fatty acid => alpha-Hydroxy fatty acid. [Reduced NADPH---hemoprotein reductase] + Fatty acid + Oxygen <=> alpha-Hydroxy fatty acid + [Oxidized NADPH---hemoprotein reductase] + H2O (R04121, EC 1.14.14.1). Catalysed by cytochrome P450 / NADPH-cytochrome P450 reductase: IPT68_29995.
Oxidized rubredoxin => Reduced rubredoxin. 2 Reduced rubredoxin + NAD+ + H+ <=> 2 Oxidized rubredoxin + NADH (R02000, EC 1.18.1.3). Catalysed by 3-phenylpropionate/trans-cinnamate dioxygenase ferredoxin reductase component: IPT68_04230, IPT68_09885, IPT68_11875.
Reduced rubredoxin + Alkane => Primary alcohol + Oxidized rubredoxin. Alkane + 2 Reduced rubredoxin + Oxygen + 2 H+ <=> 2 Oxidized rubredoxin + Primary alcohol + H2O (R02281, EC 1.14.15.3). Catalysed by alkane 1-monooxygenase: IPT68_00765.

Modules complete in this genome:
beta-Oxidation, acyl-CoA synthesis (M00086)
beta-Oxidation (M00087)
